O-Antigen nucleotide sugar biosynthesis - Corynebacterium provencense
KEGG pathway cpre00541
Organism: Corynebacterium provencense (Prokaryotes > Bacteria > Actinomycetota > Corynebacterium)
Genes are placed on KEGG's reference pathway by orthology. The organism may not use every step.
Class: Metabolism > Glycan biosynthesis and metabolism

## dTDP-L-Rha biosynthesis, Glc-1P => dTDP-L-Rha (module M00793, complete in this genome)
1) D-Glucose 1-phosphate => dTDP-glucose. dTTP + D-Glucose 1-phosphate <=> Diphosphate + dTDP-glucose (R02328, EC 2.7.7.24). Catalysed by glucose-1-phosphate thymidylyltransferase: rmlA (Csp1_05390).
2) dTDP-glucose => dTDP-4-oxo-6-deoxy-D-glucose. dTDP-glucose <=> dTDP-4-oxo-6-deoxy-D-glucose + H2O (R06513, EC 4.2.1.46). Catalysed by dTDP-glucose 4,6-dehydratase: rmlB (Csp1_05370).
3) dTDP-4-oxo-6-deoxy-D-glucose <=> dTDP-4-dehydro-beta-L-rhamnose (R06514, EC 5.1.3.13). Catalysed by dTDP-4-dehydrorhamnose 3,5-epimerase: rmlC (Csp1_05380).
4) dTDP-4-dehydro-beta-L-rhamnose => dTDP-L-rhamnose. dTDP-L-rhamnose + NADP+ <=> dTDP-4-dehydro-beta-L-rhamnose + NADPH + H+ (R02777, EC 1.1.1.133). Catalysed by dTDP-4-dehydrorhamnose reductase: rmlD (Csp1_07750).

## Further reactions
* UDP-glucose => UDP-glucuronate. UDP-glucose + H2O + 2 NAD+ <=> UDP-glucuronate + 2 NADH + 2 H+ (R00286, EC 1.1.1.22). Catalysed by UDPglucose 6-dehydrogenase: rkpK (Csp1_27370).
* D-Glucose 1-phosphate <=> UDP-glucose. UTP + D-Glucose 1-phosphate <=> Diphosphate + UDP-glucose (R00289, EC 2.7.7.9). Catalysed by UTP--glucose-1-phosphate uridylyltransferase: gtaB (Csp1_08630).
* N-Acetyl-alpha-D-glucosamine 1-phosphate => UDP-N-acetyl-alpha-D-glucosamine. UTP + N-Acetyl-alpha-D-glucosamine 1-phosphate <=> Diphosphate + UDP-N-acetyl-alpha-D-glucosamine (R00416, EC 2.7.7.23). Catalysed by bifunctional UDP-N-acetylglucosamine pyrophosphorylase / glucosamine-1-phosphate N-acetyltransferase: glmU (Csp1_09070).

## Other genes on the map
* galE (Csp1_12610): UDP-glucose 4-epimerase [K01784; EC 5.1.3.2]
* glf (Csp1_25200): UDP-galactopyranose mutase [K01854; EC 5.4.99.9]
* manA (Csp1_07820): Mannose-6-phosphate isomerase [K01809; EC 5.3.1.8]
* Csp1_07460: putative phosphomannomutase [K01840; EC 5.4.2.8]
* algC (Csp1_07810): Phosphomannomutase/phosphoglucomutase [K01840; EC 5.4.2.8]

## Modules complete in this genome
* dTDP-L-Rha biosynthesis, Glc-1P => dTDP-L-Rha (M00793)
